A pathway in Mus musculus.

Steps of the pathway:
- Fatty acids leads to [Mitochondrial long chain fatty acid beta-oxidation] [mitochondrial matrix]
- [Mitochondrial long chain fatty acid beta-oxidation] [mitochondrial matrix] leads to Acetyl-CoA [mitochondrial matrix]
- Acetyl-CoA [mitochondrial matrix] <=> Acetoacetyl-CoA [mitochondrial matrix] (also taking part, side not shown in the drawing: CoASH [mitochondrial matrix]; catalysed by Acat1 [mitochondrial matrix]; linked disease: Methylacetoacetyl- CoA thiolase deficiency; Rhea 21039)
- Acetyl-CoA [mitochondrial matrix] leads to [Tricarboxylic acid cycle] [mitochondrial matrix]
- Acetoacetyl-CoA [mitochondrial matrix] leads to Pyruvate metabolism [mitochondrial matrix] (dashed line)
- Acetoacetyl-CoA [mitochondrial matrix] leads to Fatty acid metabolism [mitochondrial matrix] (dashed line)
- Acetoacetyl-CoA [mitochondrial matrix] leads to [Mevalonate biosynthesis] [mitochondrial matrix] (dashed line)
- Acetoacetyl-CoA [mitochondrial matrix] + Acetyl-CoA [mitochondrial matrix] is converted to 3-hydroxy-3-methylglutaryl-coenzyme A [mitochondrial matrix] + H⁺ [mitochondrial matrix] + Coenzyme A [mitochondrial matrix] (catalysed by Hmgcs2 [mitochondrial matrix]; linked disease: 3-Hydroxy-3- methylglutaryl-CoA synthase deficiency; Rhea 10189; [PMID:14769483])
- Acetoacetyl-CoA [mitochondrial matrix] is converted to Acetoacetate [mitochondrial matrix] (catalysed by Oxct1 [mitochondrial matrix]; linked disease: SCOT deficiency; Rhea 25482; [PMID:14769483])
- [Mevalonate biosynthesis] [mitochondrial matrix] leads to [Glycosylation] (dashed line)
- 3-hydroxy-3-methylglutaryl-coenzyme A [mitochondrial matrix] <-> [Sterol biosynthesis] [mitochondrial matrix] (dashed line)
- 3-hydroxy-3-methylglutaryl-coenzyme A [mitochondrial matrix] is converted to Acetyl-CoA [mitochondrial matrix] + Acetoacetate [mitochondrial matrix] (catalysed by Hmgcl [mitochondrial matrix]; linked disease: 3-Hydroxy-3-methylglutaryl-CoA lyase deficiency; Rhea 24405)
- Acetoacetate [mitochondrial matrix] <=> 3-hydroxybutyric acid [mitochondrial matrix] (also taking part, side not shown in the drawing: NAD+ [mitochondrial matrix], NADH [mitochondrial matrix]; catalysed by Bdh1 [mitochondrial matrix]; Rhea 20524)
- Acetoacetate [mitochondrial matrix] + H⁺ [mitochondrial matrix] is converted to Acetone + Carbon dioxide (Rhea 19730)
- Leucine leads to [Leucine, isoleucine and valine metabolism]
- [Leucine, isoleucine and valine metabolism] leads to 3-hydroxy-3-methylglutaryl-coenzyme A [mitochondrial matrix]
- [Glycolysis] [mitochondrial matrix] leads to Acetyl-CoA [mitochondrial matrix] (dashed line)

Gene products (5): Hmgcl, Acat1, Oxct1, Bdh1, Hmgcs2

Small molecules: Acetoacetyl-CoA (CHEBI:15345), Coenzyme A (CHEBI:15346), 3-hydroxybutyric acid (ChEBI 20067), Acetyl-CoA (CHEBI:57288), Acetoacetate (CHEBI:13705), Acetone (CHEBI:15347), Leucine (CHEBI:15603), CoASH (CHEBI:15346), Fatty acids (CHEBI:35366), NAD+ (CHEBI:15846), 3-hydroxy-3-methylglutaryl-coenzyme A (CHEBI:11814), H⁺ (CHEBI:15378), NADH (CHEBI:16908), Carbon dioxide (CHEBI:16526)

This is the pathway: Disorders in ketone body synthesis
Organism: Mus musculus. WikiPathways WP5175.
This pathway was inferred from Homo sapiens pathway WP5175.gpml (WP5175_r140669) with a 100.0% conversion rate.
Classified as: 3-hydroxy-3-methylglutaryl-CoA lyase deficiency pathway; disease pathway; native cell; beta-ketothiolase deficiency; classic metabolic pathway; ketone bodies metabolic pathway; citric acid cycle pathway; fatty acid metabolic pathway

Ketone bodies, acetoacetate and (beta)3-hydroxybutyric acid, are produced in times of hunger/starvation. The compounds are water-soluble (and also include the spontaneous breakdown product of acetoacetate, acetone). All ketone bodies are by-products when fatty acids are broken down for energy in the liver and kidneys, and used as energy source for the heart and brain.

Ketogenesis can be impeded by inborn errors of metabolism such as Methylacetoacetyl-CoA thiolase deficiency, 3-hydroxy-3-methylglutaryl-CoA synthase deficiency and 3-hydroxy-3-methylglutaryl-CoA lyase deficiency. 
In this pathway ketogenesis is visualised and linked to the different diseases. Ketogenesis can derive from leucine metabolism and fatty acid beta-oxidation and happens in the mitochondria. The enzymes ACAT1, HMGCS2, HMGCL and BDH1 play an important role during this proces. 
This pathway is based on chapter 23 of the book of Blau et al. (ISBN 3642403360 (978-3642403361)), Figures 23.1 and 23.2.

For the ketolysis pathway see: WP5195

Linked pathways: Sterol biosynthesis; Glycolysis; Glycosylation; Tricarboxylic acid cycle; Mitochondrial long chain fatty acid beta-oxidation; Leucine, isoleucine and valine metabolism; Mevalonate biosynthesis
Diagram labels: Cytosol; Legend; Disease; Metabolite; Protein; Pathway; Conversion; Catalysis; Connection to disease; Mitochondrial matrix; Connection to pathway
Notes on components:
- [Sterol biosynthesis]: [PMID:14769483]
- Acat1: In the book by Blau et al. referred to as MAT ; [PMID:14769483]
- Oxct1: [PMID:14769483]
- [Glycolysis]: [PMID:14769483]
- Acetoacetyl-CoA: [PMID:14769483]
- 3-hydroxybutyric acid: aka 3HB [PMID:14769483]
- Bdh1: In the book by Blau et al. they use the abbriviation 3HBD; [PMID:14769483]
- Acetyl-CoA: [PMID:14769483]
- Hmgcs2: [PMID:14769483]
- Acetoacetate: [PMID:14769483]
- 3-hydroxy-3-methylglutaryl-coenzyme A: [PMID:14769483]
- [Mitochondrial long chain fatty acid beta-oxidation]: [PMID:14769483]
References:
- Morris, AMM (2012) Inborn metabolic diseases ISBN: 978-3-642-15720-2. ISBN 978-3-642-15720-2
- Blau, Nenad et al. (2014) Physician's Guide to the Diagnosis, Treatment, and Follow-Up of Inherited Metabolic Diseases 978-3-642-40337-8. DOI 10.1007/978-3-642-40337-8